Glutathione metabolism - Anopheles funestus (African malaria mosquito)
KEGG pathway afun00480
Organism: Anopheles funestus (African malaria mosquito) (Eukaryotes > Animals > Insects > Diptera)
The steps and any description are KEGG's general ones. This genome's genes are matched to them by orthology.
Class: Metabolism > Metabolism of other amino acids

[Glutathione biosynthesis, glutamate => glutathione (module M00118, complete in this genome)]
1. L-Glutamate => gamma-L-Glutamyl-L-cysteine. ATP + L-Glutamate + L-Cysteine <=> ADP + Orthophosphate + gamma-L-Glutamyl-L-cysteine (R00894, EC 6.3.2.2). Catalysed by glutamate---cysteine ligase catalytic subunit: Gclc (125764584); glutamate---cysteine ligase regulatory subunit: Gclm (125768412).
2. gamma-L-Glutamyl-L-cysteine => Glutathione. ATP + gamma-L-Glutamyl-L-cysteine + Glycine <=> ADP + Orthophosphate + Glutathione (R00497, EC 6.3.2.3). Catalysed by glutathione synthase: 125766391.

[Further reactions]
  gamma-L-Glutamyl-L-cysteine => L-Cysteine + 5-Oxoproline. gamma-L-Glutamyl-L-cysteine <=> 5-Oxoproline + L-Cysteine (R02743, EC 4.3.2.9). Catalysed by gamma-glutamylcyclotransferase: 125769978.
  5-Oxoproline => L-Glutamate. ATP + 5-Oxoproline + 2 H2O <=> ADP + Orthophosphate + L-Glutamate (R00251, EC 3.5.2.9). Catalysed by 5-oxoprolinase (ATP-hydrolysing): 125774825.
  Glutathione => Glutathione disulfide. Hydrogen peroxide + 2 Glutathione <=> Glutathione disulfide + 2 H2O (R00274, EC 1.11.1.9). Catalysed by glutathione peroxidase: 125761849, 125761850.
  Glutathione => Cys-Gly + L-Glutamate. Glutathione + H2O <=> Cys-Gly + L-Glutamate (R00494, EC 3.4.19.13). Catalysed by gamma-glutamyltranspeptidase / glutathione hydrolase / leukotriene-C4 hydrolase: 125761234, 125761778, 125774917.
  Cys-Gly => Glycine + L-Cysteine. Cys-Gly + H2O <=> L-Cysteine + Glycine (R00899, EC 3.4.11.1, 3.4.11.2). Catalysed by leucyl aminopeptidase: Dip-B (125764219); aminopeptidase N: 125760886, 125760887, 125760888, 125762763, 125764948, 125767755, 125768737, 125770424, 125770429, 125770432, SP1029 (125772431); cytosol aminopeptidase: 125761223, 125764646, 125765368.
  Glutathione + L-Amino acid => (5-L-Glutamyl)-L-amino acid + Cys-Gly. Glutathione + L-Amino acid <=> Cys-Gly + (5-L-Glutamyl)-L-amino acid (R01262, EC 2.3.2.2). Catalysed by gamma-glutamyltranspeptidase / glutathione hydrolase / leukotriene-C4 hydrolase: 125761234, 125761778, 125774917.
  (5-L-Glutamyl)-L-amino acid <=> 5-Oxoproline + L-Amino acid (R03749, EC 4.3.2.9). Catalysed by gamma-glutamylcyclotransferase: 125769978.
  Glutathione => Glutathione disulfide. Lipid hydroperoxide + 2 Glutathione <=> Lipid + Glutathione disulfide + 2 H2O (R03167, EC 1.11.1.12). Catalysed by phospholipid-hydroperoxide glutathione peroxidase: 125765397.
  RX + Glutathione => R-S-Glutathione. RX + Glutathione <=> Halide + R-S-Glutathione (R03522, EC 2.5.1.18). Catalysed by glutathione S-transferase: 125760821, 125760825, 125760826, 125760828, 125760829, 125760831, 125760833, GstT3 (125760996), 125761303, 125761308, 125761313, 125761314, 125761315, 125761316, 125763585, 125763873, 125763977, 125763982, 125763983, 125763984, 125763985, 125763986, 125766158, 125770357, Mgstl (125771765), 125771770, gfzf (125772407), 125773496; prostaglandin-H2 D-isomerase / glutathione transferase: GstS1 (125769461).
  R-S-Glutathione => R-S-Cysteinylglycine + L-Glutamate. R-S-Glutathione + H2O <=> R-S-Cysteinylglycine + L-Glutamate (R03916, EC 2.3.2.2). Catalysed by gamma-glutamyltranspeptidase / glutathione hydrolase / leukotriene-C4 hydrolase: 125761234, 125761778, 125774917.
  R-S-Cysteinylglycine => S-Substituted L-cysteine + Glycine. R-S-Cysteinylglycine + H2O <=> S-Substituted L-cysteine + Glycine (R04951, EC 3.4.11.1, 3.4.11.2). Catalysed by leucyl aminopeptidase: Dip-B; aminopeptidase N: 125760886, 125760887, 125760888, 125762763, 125764948, 125767755, 125768737, 125770424, 125770429, 125770432, SP1029; cytosol aminopeptidase: 125761223, 125764646, 125765368.
  Glutathione <=> Cys-Gly + 5-Oxoproline (R11861, EC 4.3.2.7). Catalysed by glutathione-specific gamma-glutamylcyclotransferase: 125763118, 125764351.
  Glutathione => Glutathione disulfide. 2 Glutathione + ROOH <=> Glutathione disulfide + H2O + ROH (R12578, EC 1.11.1.27). Catalysed by peroxiredoxin 6: Prx6a (125768608).
  Spermidine => Spermine. S-Adenosylmethioninamine + Spermidine <=> 5'-Methylthioadenosine + Spermine (R02869, EC 2.5.1.22). Catalysed by spermine synthase: Sms (125771582).
  Tryparedoxin => Tryparedoxin disulfide. 2'-Deoxyribonucleoside diphosphate + Tryparedoxin disulfide + H2O <=> Ribonucleoside diphosphate + Tryparedoxin (R08363, EC 1.17.4.1). Catalysed by ribonucleoside-diphosphate reductase subunit M1: RnrL (125761579); ribonucleoside-diphosphate reductase subunit M2: RnrS (125771693).
  Trypanothione => Trypanothione disulfide. 2'-Deoxyribonucleoside diphosphate + Trypanothione disulfide + H2O <=> Ribonucleoside diphosphate + Trypanothione (R08364, EC 1.17.4.1). Catalysed by ribonucleoside-diphosphate reductase subunit M1: RnrL; ribonucleoside-diphosphate reductase subunit M2: RnrS.
  NADP+ => NADPH. Isocitrate + NADP+ <=> 2-Oxoglutarate + CO2 + NADPH + H+ (R00267, EC 1.1.1.42). Catalysed by isocitrate dehydrogenase: 125763858, Idh (125767662).
  NADP+ => NADPH. 6-Phospho-D-gluconate + NADP+ <=> D-Ribulose 5-phosphate + CO2 + NADPH + H+ (R01528, EC 1.1.1.44). Catalysed by 6-phosphogluconate dehydrogenase: Pgd (125761282).
  NADP+ => NADPH. beta-D-Glucose 6-phosphate + NADP+ <=> D-Glucono-1,5-lactone 6-phosphate + NADPH + H+ (R02736, EC 1.1.1.363, 1.1.1.49). Catalysed by glucose-6-phosphate 1-dehydrogenase: Zw (125767020).
  L-Ornithine => Putrescine. L-Ornithine <=> Putrescine + CO2 (R00670, EC 4.1.1.17). Catalysed by ornithine decarboxylase: 125767971, 125767973, 125767974, 125767976, 125767981, 125769809, 125769895.
  Putrescine => Spermidine. S-Adenosylmethioninamine + Putrescine <=> 5'-Methylthioadenosine + Spermidine (R01920, EC 2.5.1.16). Catalysed by spermidine synthase: SpdS (125766896).
  Cadaverine => Aminopropylcadaverine. S-Adenosylmethioninamine + Cadaverine <=> 5'-Methylthioadenosine + Aminopropylcadaverine (R08359, EC 2.5.1.16). Catalysed by spermidine synthase: SpdS.

[Modules complete in this genome]
  Glutathione biosynthesis, glutamate => glutathione (M00118)
